Lipoic acid metabolism - Staphylococcus parequorum
KEGG pathway spak00785
Organism: Staphylococcus parequorum (Prokaryotes > Bacteria > Bacilli > Staphylococcus)
Projected from a reference pathway through KEGG orthologs, so not all of it need apply to this organism.
Only part of this genome's gene assignments is listed here.
Class: Metabolism > Metabolism of cofactors and vitamins

Glycine cleavage system (module M00621, partly present):
Step 1: Glycine + Lipoylprotein => [Protein]-S8-aminomethyldihydrolipoyllysine + CO2. Reaction R03425.
Step 2: [Protein]-S8-aminomethyldihydrolipoyllysine + Tetrahydrofolate <=> Dihydrolipoylprotein + 5,10-Methylenetetrahydrofolate + Ammonia (R04125, EC 2.1.2.10). Catalysed by glycine cleavage system T protein (aminomethyltransferase): gcvT (AAA453_08435).
Step 3: Dihydrolipoylprotein <=> Lipoylprotein. Dihydrolipoylprotein + NAD+ <=> Lipoylprotein + NADH + H+ (R03815, EC 1.8.1.4). Catalysed by dihydrolipoyl dehydrogenase: lpdA (AAA453_11360).
Step 4: From the substrate of step 2: Glycine + Tetrahydrofolate => Ammonia + 5,10-Methylenetetrahydrofolate. Glycine + Tetrahydrofolate + NAD+ <=> 5,10-Methylenetetrahydrofolate + Ammonia + CO2 + NADH + H+ (R01221, EC 1.4.1.27). Catalysed by dihydrolipoyl dehydrogenase: lpdA; glycine cleavage system T protein (aminomethyltransferase): gcvT; glycine cleavage system H protein: gcvH (AAA453_12315).

Further reactions:
  Enzyme N6-(dihydrolipoyl)lysine <=> Enzyme N6-(lipoyl)lysine. Enzyme N6-(dihydrolipoyl)lysine + NAD+ <=> Enzyme N6-(lipoyl)lysine + NADH + H+ (R07618, EC 1.8.1.4). Catalysed by dihydrolipoyl dehydrogenase: lpdA.
